A KEGG organism pathway
Organism: Enterobacter quasiroggenkampii (Prokaryotes > Bacteria > Enterobacteria > Enterobacter)
The steps and any description are KEGG's general ones. This genome's genes are matched to them by orthology.

Reaction sequence 1:
1) UDP-N-acetyl-alpha-D-glucosamine => UDP-3-O-(3-hydroxytetradecanoyl)-N-acetylglucosamine. (3R)-3-Hydroxytetradecanoyl-[acyl-carrier protein] + UDP-N-acetyl-alpha-D-glucosamine <=> Acyl-carrier protein + UDP-3-O-(3-hydroxytetradecanoyl)-N-acetylglucosamine (R04567, EC 2.3.1.129). Catalysed by UDP-N-acetylglucosamine acyltransferase: lpxA (OM418_04005).
2) UDP-3-O-(3-hydroxytetradecanoyl)-N-acetylglucosamine => UDP-3-O-(3-hydroxytetradecanoyl)-D-glucosamine. UDP-3-O-(3-hydroxytetradecanoyl)-N-acetylglucosamine + H2O <=> UDP-3-O-(3-hydroxytetradecanoyl)-D-glucosamine + Acetate (R04587, EC 3.5.1.108). Catalysed by UDP-3-O-[3-hydroxymyristoyl] N-acetylglucosamine deacetylase: lpxC (OM418_03610).
3) UDP-3-O-(3-hydroxytetradecanoyl)-D-glucosamine => UDP-2,3-bis(3-hydroxytetradecanoyl)glucosamine. UDP-3-O-(3-hydroxytetradecanoyl)-D-glucosamine + (3R)-3-Hydroxytetradecanoyl-[acyl-carrier protein] <=> UDP-2,3-bis(3-hydroxytetradecanoyl)glucosamine + Acyl-carrier protein (R04550, EC 2.3.1.191). Catalysed by UDP-3-O-[3-hydroxymyristoyl] glucosamine N-acyltransferase: lpxD (OM418_03995).
4) UDP-2,3-bis(3-hydroxytetradecanoyl)glucosamine => Lipid X. UDP-2,3-bis(3-hydroxytetradecanoyl)glucosamine + H2O <=> UMP + Lipid X (R04549, EC 3.6.1.54). Catalysed by UDP-2,3-diacylglucosamine hydrolase: lpxH (OM418_05175).
5) UDP-2,3-bis(3-hydroxytetradecanoyl)glucosamine + Lipid X => Lipid A disaccharide. UDP-2,3-bis(3-hydroxytetradecanoyl)glucosamine + Lipid X <=> UDP + Lipid A disaccharide (R04606, EC 2.4.1.182). Catalysed by lipid-A-disaccharide synthase: lpxB (OM418_04010).
6) Lipid A disaccharide => 2,3,2'3'-Tetrakis(3-hydroxytetradecanoyl)-D-glucosaminyl-1,6-beta-D-glucosamine 1,4'-bisphosphate. ATP + Lipid A disaccharide <=> ADP + 2,3,2'3'-Tetrakis(3-hydroxytetradecanoyl)-D-glucosaminyl-1,6-beta-D-glucosamine 1,4'-bisphosphate (R04657, EC 2.7.1.130). Catalysed by tetraacyldisaccharide 4'-kinase: lpxK (OM418_07290).
7) 2,3,2'3'-Tetrakis(3-hydroxytetradecanoyl)-D-glucosaminyl-1,6-beta-D-glucosamine 1,4'-bisphosphate => 3-Deoxy-D-manno-octulosonyl-lipid IV(A). 2,3,2'3'-Tetrakis(3-hydroxytetradecanoyl)-D-glucosaminyl-1,6-beta-D-glucosamine 1,4'-bisphosphate + CMP-3-deoxy-D-manno-octulosonate <=> 3-Deoxy-D-manno-octulosonyl-lipid IV(A) + CMP (R04658, EC 2.4.99.12). Catalysed by 3-deoxy-D-manno-octulosonic-acid transferase: waaA (OM418_00500).
8) 3-Deoxy-D-manno-octulosonyl-lipid IV(A) => KDO2-lipid IVA. 3-Deoxy-D-manno-octulosonyl-lipid IV(A) + CMP-3-deoxy-D-manno-octulosonate <=> KDO2-lipid IVA + CMP (R05074, EC 2.4.99.13). Catalysed by 3-deoxy-D-manno-octulosonic-acid transferase: waaA.
9) KDO2-lipid IVA => Lauroyl-KDO2-lipid IV(A). Dodecanoyl-[acyl-carrier protein] + KDO2-lipid IVA <=> Lauroyl-KDO2-lipid IV(A) + Acyl-carrier protein (R05146, EC 2.3.1.241). Catalysed by Kdo2-lipid IVA lauroyltransferase/acyltransferase: OM418_08060, OM418_11680.
10) Lauroyl-KDO2-lipid IV(A) => KDO2-lipid A. Tetradecanoyl-[acp] + Lauroyl-KDO2-lipid IV(A) <=> KDO2-lipid A + Acyl-carrier protein (R05075, EC 2.3.1.243). Catalysed by lauroyl-Kdo2-lipid IVA myristoyltransferase: lpxM (OM418_13355).

Further reactions:
* 1-Dephospho-KDO2-lipid A => 1-PEtN-KDO2-lipid A. Phosphatidylethanolamine + 1-Dephospho-KDO2-lipid A <=> Diacylglycerol + 1-PEtN-KDO2-lipid A (R12202, EC 2.7.8.43). Catalysed by lipid A ethanolaminephosphotransferase: eptA (OM418_09340).
* Undecaprenyl phosphate alpha-L-Ara4N + 2,3,2'3'-Tetrakis(3-hydroxytetradecanoyl)-D-glucosaminyl-1,6-beta-D-glucosamine 1,4'-bisphosphate => Lipid IIA. Undecaprenyl phosphate alpha-L-Ara4N + 2,3,2'3'-Tetrakis(3-hydroxytetradecanoyl)-D-glucosaminyl-1,6-beta-D-glucosamine 1,4'-bisphosphate <=> Lipid IIA + di-trans,poly-cis-Undecaprenyl phosphate (R09773, EC 2.4.2.43). Catalysed by 4-amino-4-deoxy-L-arabinose transferase: arnT (OM418_20875).
* Lipid IIA => Lipid IIB. Palmitoylphosphatidylcholine + Lipid IIA <=> 2-Acyl-sn-glycero-3-phosphocholine + Lipid IIB (R12206, EC 2.3.1.251). Catalysed by lipid IVA palmitoyltransferase: pagP (OM418_05790), pagP (OM418_14100).
* 2,3,2'3'-Tetrakis(3-hydroxytetradecanoyl)-D-glucosaminyl-1,6-beta-D-glucosamine 1,4'-bisphosphate => Lipid IVB. Palmitoylphosphatidylcholine + 2,3,2'3'-Tetrakis(3-hydroxytetradecanoyl)-D-glucosaminyl-1,6-beta-D-glucosamine 1,4'-bisphosphate <=> 2-Acyl-sn-glycero-3-phosphocholine + Lipid IVB (R12187, EC 2.3.1.251). Catalysed by lipid IVA palmitoyltransferase: pagP.
* Undecaprenyl phosphate alpha-L-Ara4N + Lipid IVB => Lipid IIB. Undecaprenyl phosphate alpha-L-Ara4N + Lipid IVB <=> Lipid IIB + di-trans,poly-cis-Undecaprenyl phosphate (R12207, EC 2.4.2.43). Catalysed by 4-amino-4-deoxy-L-arabinose transferase: arnT.
* Deacyl-lipid IVA => Deacyl-lipid IVB. Palmitoylphosphatidylcholine + Deacyl-lipid IVA <=> 2-Acyl-sn-glycero-3-phosphocholine + Deacyl-lipid IVB (R12200, EC 2.3.1.251). Catalysed by lipid IVA palmitoyltransferase: pagP.
* KDO2-lipid IVA => (9Z)-Hexadec-9-enoyl-KDO2-lipid IV(A). Hexadecenoyl-[acyl-carrier protein] + KDO2-lipid IVA <=> (9Z)-Hexadec-9-enoyl-KDO2-lipid IV(A) + Acyl-carrier protein (R10906, EC 2.3.1.242). Catalysed by KDO2-lipid IV(A) palmitoleoyltransferase: lpxP (OM418_15770).
* (9Z)-Hexadec-9-enoyl-KDO2-lipid IV(A) => Palmitoleoyl-myristoyl-KDO2-lipid A. Tetradecanoyl-[acp] + (9Z)-Hexadec-9-enoyl-KDO2-lipid IV(A) <=> Palmitoleoyl-myristoyl-KDO2-lipid A + Acyl-carrier protein (R12197, EC 2.3.1.243). Catalysed by lauroyl-Kdo2-lipid IVA myristoyltransferase: lpxM.
* Undecaprenyl phosphate alpha-L-Ara4N + KDO2-lipid A => alpha-Kdo-(2->4)-alpha-Kdo-(2->6)-[4-P-L-Ara4N]-lipid A. KDO2-lipid A + Undecaprenyl phosphate alpha-L-Ara4N <=> alpha-Kdo-(2->4)-alpha-Kdo-(2->6)-[4-P-L-Ara4N]-lipid A + di-trans,poly-cis-Undecaprenyl phosphate (R09781, EC 2.4.2.43). Catalysed by 4-amino-4-deoxy-L-arabinose transferase: arnT.
* KDO2-lipid A => KDO2-lipid A 1-diphosphate. di-trans,poly-cis-Undecaprenyl diphosphate + KDO2-lipid A <=> di-trans,poly-cis-Undecaprenyl phosphate + KDO2-lipid A 1-diphosphate (R11186, EC 2.7.4.29). Catalysed by Kdo2-lipid A phosphotransferase: OM418_15015.
* KDO2-lipid A => PEtN-KDO2-lipid A. Phosphatidylethanolamine + KDO2-lipid A <=> 1,2-Diacyl-sn-glycerol + PEtN-KDO2-lipid A (R11204, EC 2.7.8.42). Catalysed by KDO II ethanolaminephosphotransferase: eptB (OM418_00925).
* KDO2-lipid A => KDO2-lipid A 1-(2-aminoethyl diphosphate). Phosphatidylethanolamine + KDO2-lipid A <=> Diacylglycerol + KDO2-lipid A 1-(2-aminoethyl diphosphate) (R11555, EC 2.7.8.43). Catalysed by lipid A ethanolaminephosphotransferase: eptA.
* KDO2-lipid A 1-(2-aminoethyl diphosphate) => KDO2-lipid A 1,4'-bis(2-aminoethyl diphosphate). Phosphatidylethanolamine + KDO2-lipid A 1-(2-aminoethyl diphosphate) <=> Diacylglycerol + KDO2-lipid A 1,4'-bis(2-aminoethyl diphosphate) (R11557, EC 2.7.8.43). Catalysed by lipid A ethanolaminephosphotransferase: eptA.
* KDO2-lipid A => (S)-2-Hydroxymyristate-modified lipid A. KDO2-lipid A + 2-Oxoglutarate + Oxygen <=> (S)-2-Hydroxymyristate-modified lipid A + Succinate + CO2 (R12210, EC 1.14.11.-). Catalysed by beta-hydroxylase: lpxO (OM418_01645).
* KDO2-lipid A => C16-KDO2-lipid A. Palmitoylphosphatidylcholine + KDO2-lipid A <=> 2-Acyl-sn-glycero-3-phosphocholine + C16-KDO2-lipid A (R12211, EC 2.3.1.251). Catalysed by lipid IVA palmitoyltransferase: pagP.
* Octadecanoyl-[acyl-carrier protein] + H. pylori KDO2-lipid IVA <=> Stearoyl-KDO2-lipid IVA + Acyl-carrier protein (R12193, EC 2.3.1.-). Catalysed by Kdo2-lipid IVA lauroyltransferase/acyltransferase: OM418_08060, OM418_11680.
* 3-Deoxy-D-manno-octulosonyl-lipid IV(A) + CMP-3-deoxy-D-manno-octulosonate <=> Di[3-deoxy-D-manno-octulosonyl]-lipid IV(A) + CMP (R06285, EC 2.4.99.13). Catalysed by 3-deoxy-D-manno-octulosonic-acid transferase: waaA.

Other genes on the map:
* rfaC (OM418_00525): lipopolysaccharide heptosyltransferase RfaC [K02841; EC 2.4.99.23]
* rfaF (OM418_00530): ADP-heptose--LPS heptosyltransferase RfaF [K02843; EC 2.4.99.24]
* rfaQ (OM418_00520): putative lipopolysaccharide heptosyltransferase III [K02849; EC 2.4.99.25]
* OM418_00505: glycosyltransferase [K19354; EC 2.4.1.-]
* OM418_00515: glycosyltransferase family 4 protein [K02844; EC 2.4.1.-]
* OM418_00555: O-antigen ligase family protein [K02847; EC 2.4.99.26]

This pathway is Lipopolysaccharide biosynthesis - Enterobacter quasiroggenkampii.
KEGG pathway equ00540
Class: Metabolism > Glycan biosynthesis and metabolism

Modules complete in this genome:
* KDO2-lipid A biosynthesis, Raetz pathway, LpxL-LpxM type (M00060)
